Glycolysis / Gluconeogenesis in unclassified Bacteroides (metagenomic species pangenome msp_0875)
Subsystem of Gut microbiome atlas model msp_0875, a genome-scale metabolic model of unclassified Bacteroides (metagenomic species pangenome msp_0875). It holds 13 reactions.
The model file names no subsystems; reactions are grouped by the subsystem or pathway that their identifiers have in BiGG, VMH, KEGG or MetaCyc, so a group may be only a fragment of its pathway.

reaction | equation | compartment | EC | gene rule | PMID
rxn00175: Acetate:CoA ligase (AMP-forming) | ATP + CoA + Acetate + H+ => PPi + AMP + Acetyl-CoA | cytosol | 6.2.1.1 | - | -
rxn00247: ATP:oxaloacetate carboxy-lyase (transphosphorylating) | ATP + Oxaloacetate + H+ => ADP + CO2 + Phosphoenolpyruvate | cytosol | 4.1.1.49 | - | -
rxn00148: ATP:pyruvate O2-phosphotransferase | ADP + Phosphoenolpyruvate => ATP + Pyruvate | cytosol | 2.7.1.40 | - | -
rxn00011: pyruvate:thiamin diphosphate acetaldehydetransferase | Pyruvate + TPP + H+ => CO2 + 2-Hydroxyethyl-ThPP | cytosol | 1.2.4.1, 2.2.1.6, 4.1.1.1 | - | -
rxn13974: pyruvate:ferredoxin 2-oxidoreductase (CoA-acetylating) | CoA + Pyruvate + 2 Oxidizedferredoxin => CO2 + Acetyl-CoA + 2 H+ + 2 Reducedferredoxin | cytosol | 1.2.7.1 | - | -
rxn00704: alpha-D-Glucose 1-phosphate 1,6-phosphomutase | Glucose-1-phosphate <=> D-glucose-6-phosphate | cytosol | 5.4.2.2, 5.4.2.5 | - | -
rxn01977: alpha-D-Glucose 6-phosphate ketol-isomerase | D-glucose-6-phosphate <=> beta-D-Glucose 6-phosphate | cytosol | 5.1.3.15, 5.3.1.9 | - | -
rxn02380: beta-D-Glucose 6-phosphate ketol-isomerase | beta-D-Glucose 6-phosphate <=> D-fructose-6-phosphate | cytosol | 5.3.1.9 | - | -
rxn00747: D-Glyceraldehyde-3-phosphate ketol-isomerase | Glyceraldehyde3-phosphate <=> Glycerone-phosphate | cytosol | 5.3.1.1 | - | -
rxn00781: D-Glyceraldehyde-3-phosphate:NAD+ oxidoreductase(phosphorylating) | NAD + Phosphate + Glyceraldehyde3-phosphate <=> NADH + 1,3-Bisphospho-D-glycerate | cytosol | 1.2.1.12, 1.2.1.13, 1.2.1.59 | - | -
rxn01100: ATP:3-phospho-D-glycerate 1-phosphotransferase | ADP + 1,3-Bisphospho-D-glycerate => ATP + H+ + 3-Phosphoglycerate | cytosol | 2.7.2.3 | - | -
rxn01106: 2-Phospho-D-glycerate 2,3-phosphomutase | 2-Phospho-D-glycerate <=> 3-Phosphoglycerate | cytosol | 5.4.2.1, 5.4.2.4 | - | -
rxn01171: alpha-D-Glucose 1-epimerase | D-Glucose <=> beta-D-Glucose | cytosol | 5.1.3.3 | - | -